Folate biosynthesis in cyanobacterium endosymbiont of Epithemia turgida

Genome GCF_000829235.1 (Cyanobacteriota); 4 of 9 orthologous groups present.

- FolE, GTP cyclohydrolase I (COG0302; EC 3.5.4.16): ETSB_RS07730 (WP_044107272.1, 239 aa)
  GTP + H2O = 7,8-dihydroneopterin 3'-triphosphate + formate + H(+)
- FolK, 7,8-dihydro-6-hydroxymethylpterin-pyrophosphokinase (COG0801; EC 2.7.6.3): ETSB_RS05325 (WP_044106755.1, 163 aa)
  6-hydroxymethyl-7,8-dihydropterin + ATP = (7,8-dihydropterin-6-yl)methyl diphosphate + AMP + H(+)
- FolP, Dihydropteroate synthase (COG0294; EC 2.5.1.15): ETSB_RS06835 (WP_044107672.1, 278 aa), ETSB_RS07980 (WP_044107326.1, 124 aa)
  (7,8-dihydropterin-6-yl)methyl diphosphate + 4-aminobenzoate = 7,8-dihydropteroate + diphosphate
- FolC, Folylpolyglutamate synthase/Dihydrofolate synthase (COG0285; EC 6.3.2.12;EC 6.3.2.17): ETSB_RS08425 (WP_044107701.1, 419 aa)
  7,8-dihydropteroate + L-glutamate + ATP = 7,8-dihydrofolate + ADP + phosphate + H(+); (6S)-5,6,7,8-tetrahydrofolyl-(gamma-L-Glu)(n) + L-glutamate + ATP = (6S)-5,6,7,8-tetrahydrofolyl-(gamma-L-Glu)(n+1) + ADP + phosphate + H(+)
Not found in this genome: FolE2 (COG1469), NIF3 (COG0327), PhoA (COG1785), FolB (COG1539), FolA (COG0262)
